One subsystem of AGORA2 Clostridium clariflavum DSM 19732, a genome-scale metabolic model of Clostridium clariflavum DSM 19732, version 2.01: 24 reactions and 34 genes.

reaction | equation | compartment | EC | gene rule | PMID
alcohol dehydrogenase (ethanol) | Ethanol + NAD+ <=> Acetaldehyde + H+ + NADH | cytosol | 1.1.1.1, 1.1.1.71 | (g.27460.CDS.3687 or g.27460.CDS.512 or g.27460.CDS.2019 or g.27460.CDS.4019 or g.27460.CDS.2595) or (g.27460.CDS.4019 or g.27460.CDS.2595 or g.27460.CDS.512 or g.27460.CDS.3687 or g.27460.CDS.2019) | -
Aldehyde Dehydrogenase (Acetaldehyde, NAD) | Acetaldehyde + H2O + NAD+ => Acetate + 2 H+ + NADH | cytosol | 1.2.1.3, 1.2.1.5 | g.27460.CDS.3939 | -
Enolase | D-Glycerate 2-phosphate <=> H2O + Phosphoenolpyruvate | cytosol | 4.2.1.11 | 720554.3.1258_3.peg | -
Pyruvate Kinase | ADP + H+ + Phosphoenolpyruvate => ATP + Pyruvate | cytosol | 2.7.1.40 | 720554.3.1149_36.peg | -
L-Lactate Dehydrogenase | L-lactate + NAD+ <=> H+ + NADH + Pyruvate | cytosol | 1.1.1.27 | (g.27460.CDS.3699 or g.27460.CDS.1238) or (g.27460.CDS.3699 or g.27460.CDS.1238) | -
Pyruvate,phosphate dikinase. | ATP + phosphate + Pyruvate => AMP + H+ + Phosphoenolpyruvate + Diphosphate | cytosol | 2.7.9.1 | g.27460.CDS.2914 | -
fructose-1-phosphate kinase | ATP + D-Fructose 1-phosphate => ADP + D-Fructose 1,6-bisphosphate + H+ | cytosol | 2.7.1.56 | 720554.3.peg.611 | -
Fructose-Bisphosphate Aldolase | D-Fructose 1,6-bisphosphate <=> Dihydroxyacetone phosphate + Glyceraldehyde 3-phosphate | cytosol | 4.1.2.13 | 720554.3.3278_5.peg | -
Triose-Phosphate Isomerase | Dihydroxyacetone phosphate <=> Glyceraldehyde 3-phosphate | cytosol | 5.3.1.1 | 720554.3.1214_45.peg | -
Glyceraldehyde-3-Phosphate Dehydrogenase | Glyceraldehyde 3-phosphate + NAD+ + phosphate <=> 3-Phospho-D-glyceroyl phosphate + H+ + NADH | cytosol | 1.2.1.12, 1.2.1.59 | 720554.3.1212_11.peg | -
Diphosphoglyceromutase | 3-Phospho-D-glyceroyl phosphate <=> 2,3-bisphosphonato-D-glycerate(5-) + H+ | cytosol | 5.4.2.4 | g.27460.CDS.1307 or g.27460.CDS.2862 or g.27460.CDS.1770 or g.27460.CDS.150 | -
Phosphoglycerate Kinase | 3-Phospho-D-glycerate + ATP <=> 3-Phospho-D-glyceroyl phosphate + ADP | cytosol | 2.7.2.3 | 720554.3.1213_30.peg | -
glucose-1-phosphate adenylyltransferase | ATP + D-Glucose 1-phosphate + H+ => ADP alpha-D-glucoside(2-) + Diphosphate | cytosol | 2.7.7.27 | g.27460.CDS.3209 and g.27460.CDS.3073 | -
Hexokinase (D-Glucose:ATP) | ATP + D-glucose => ADP + D-Glucose 6-phosphate + H+ | cytosol | 2.7.1.1, 2.7.1.2 | 720554.3.peg.4047 | -
alpha-D-Glucose 6-phosphate ketol-isomerase | D-Glucose 6-phosphate <=> beta-D-glucose 6-phosphate | cytosol | 5.3.1.9 | g.27460.CDS.1605 | -
beta-D-Glucose 6-phosphate ketol-isomerase | beta-D-glucose 6-phosphate <=> D-Fructose 6-phosphate | cytosol | 5.3.1.9 | g.27460.CDS.1605 | -
Phosphofructokinase | ATP + D-Fructose 6-phosphate => ADP + D-Fructose 1,6-bisphosphate + H+ | cytosol | 2.7.1.11 | 720554.3.1210_22.peg or 720554.3.2341_22.peg or 720554.3.3279_22.peg | -
Glucose-6-Phosphate Isomerase | D-Glucose 6-phosphate <=> D-Fructose 6-phosphate | cytosol | 5.3.1.9 | 720554.3.1393_27.peg | -
Phosphoglucomutase | D-Glucose 1-phosphate <=> D-Glucose 6-phosphate | cytosol | 5.4.2.2, 5.4.2.5, 5.4.2.8 | - | -
ATPD-glucose 6-phosphotransferase | ATP + beta D-glucose => ADP + beta-D-glucose 6-phosphate + H+ | cytosol | 2.7.1.1 | g.27460.CDS.4222 | -
Phosphoenolpyruvate Carboxykinase (GTP) | GTP + Oxaloacetate => CO2 + GDP + Phosphoenolpyruvate | cytosol | 4.1.1.32 | 720554.3.1047_21.peg | -
Phosphofructokinase | ATP + D-Tagatose 6-phosphate => ADP + H+ + D-Tagatose 1,6-biphosphate | cytosol | 2.7.1.11 | (g.27460.CDS.402 and g.27460.CDS.402) or (g.27460.CDS.2519 or g.27460.CDS.1490 or g.27460.CDS.3971) | -
Phosphoglycerate Mutase | D-Glycerate 2-phosphate <=> 3-Phospho-D-glycerate | cytosol | 5.4.2.1, 5.4.2.11, 5.4.2.12 | - | -
D-Glyceraldehyde:NAD+ Oxidoreductase Ec:1.2.1.3 | D-Glyceraldehyde + H2O + NAD+ <=> D-glycerate + 2 H+ + NADH | cytosol | 1.2.1.3 | g.27460.CDS.3939 | -

Genes: g.27460.CDS.3687, g.27460.CDS.512, g.27460.CDS.2019, g.27460.CDS.4019, g.27460.CDS.2595, g.27460.CDS.3939, g.27460.CDS.1307, g.27460.CDS.2862, g.27460.CDS.1770, g.27460.CDS.150, 720554.3.1258_3.peg, 720554.3.3278_5.peg, 720554.3.peg.611, g.27460.CDS.1605, 720554.3.1212_11.peg, g.27460.CDS.3209, g.27460.CDS.3073, 720554.3.peg.4047, g.27460.CDS.4222, g.27460.CDS.3699, g.27460.CDS.1238, 720554.3.1047_21.peg, 720554.3.1210_22.peg, 720554.3.2341_22.peg, 720554.3.3279_22.peg, g.27460.CDS.402, g.27460.CDS.2519, g.27460.CDS.1490, g.27460.CDS.3971, 720554.3.1393_27.peg, 720554.3.1213_30.peg, g.27460.CDS.2914, 720554.3.1149_36.peg, 720554.3.1214_45.peg

Subsystem: Glycolysis/gluconeogenesis